MapMan bin: Lipid metabolism > lipid degradation > phospholipase activities > phospholipase A1 activities
Species: Lonicera japonica
Database: MapMan bin assignment (PLAZA 5.0)
Identifier: 5.7.2.1
Parent bin: Lipid metabolism > lipid degradation > phospholipase activities
Child terms with annotated genes: Lipid metabolism > lipid degradation > phospholipase activities > phospholipase A1 activities > phospholipase A1 (PC-PLA1) (17); Lipid metabolism > lipid degradation > phospholipase activities > phospholipase A1 activities > phospholipase A1 (PA-PLA1) (3); Lipid metabolism > lipid degradation > phospholipase activities > phospholipase A1 activities > phosphatidylglycerol lipase (PLIP1) (2)

Lipid metabolism > lipid degradation > phospholipase activities > phospholipase A1 activities > phospholipase A1 (PC-PLA1) (17):
Lj1A1194T85 Lj1A57T49 Lj1A58G31 Lj1C1167G10 Lj1C58T0 Lj1P322T13 Lj2A1158T47 Lj2A297T109 Lj3A719T116 Lj3A786T52 Lj6A240G31 Lj6A240T32 Lj6A254G14 Lj7P547T6 Lj8A100T100 Lj8P275T28 Lj9P556T7

Lipid metabolism > lipid degradation > phospholipase activities > phospholipase A1 activities > phospholipase A1 (PA-PLA1) (3):
- Lj2A387T50
- Lj2A387G43
- Lj9A698G58

Lipid metabolism > lipid degradation > phospholipase activities > phospholipase A1 activities > phosphatidylglycerol lipase (PLIP1) (2):
- Lj2A1204T55
- Lj9A596T51
